A KEGG organism pathway
Organism: Salinispora tropica (Prokaryotes > Bacteria > Actinomycetota > Salinispora)
Projected from a reference pathway through KEGG orthologs, so not all of it need apply to this organism.

[Reactions]
* epsilon-Caprolactone => 6-Hydroxyhexanoic acid. epsilon-Caprolactone + H2O <=> 6-Hydroxyhexanoic acid (R03751, EC 3.1.1.17). Catalysed by gluconolactonase: Strop_0658.
* 5-Carboxy-2-pentenoyl-CoA => (3S)-3-Hydroxyadipyl-CoA. 5-Carboxy-2-pentenoyl-CoA + H2O <=> (3S)-3-Hydroxyadipyl-CoA (R06942, EC 4.2.1.17). Catalysed by enoyl-CoA hydratase: Strop_1206.

Name of this pathway: Caprolactam degradation - Salinispora tropica
KEGG pathway stp00930
Class: Metabolism > Xenobiotics biodegradation and metabolism
